Organism: Streptomyces reniochalinae. Proteins placed by automatic annotation (unreviewed entries).

Sub-pathway: 2-amino-4-hydroxy-6-hydroxymethyl-7,8-dihydropteridine diphosphate from 7,8-dihydroneopterin triphosphate
Step 3 of 4: dihydroneopterin aldolase (EC 4.1.2.25). Genes: folB (DQ392_31020, A0A367E970)
  7,8-dihydroneopterin = 6-hydroxymethyl-7,8-dihydropterin + glycolaldehyde [RHEA:10540]
Step 4 of 4: 2-amino-4-hydroxy-6-hydroxymethyldihydropteridine diphosphokinase (EC 2.7.6.3). Genes: folK (DQ392_31025, A0A367E913)
  6-hydroxymethyl-7,8-dihydropterin + ATP = (7,8-dihydropterin-6-yl)methyl diphosphate + AMP + H(+) [RHEA:11412]

Not placed at a step:
Other members. Genes: folP (DQ392_06175, A0A367EX84)

Pathway: tetrahydrofolate biosynthesis (cofactor biosynthesis) in Streptomyces reniochalinae.
